UMP biosynthesis via de novo pathway in Gordonia amarae NBRC 15530

Class: Pyrimidine metabolism. Proteins placed by automatic annotation (unreviewed entries).

Sub-pathway: (S)-dihydroorotate from bicarbonate
Step 1 of 3: carbamoyl-phosphate synthase (glutamine-hydrolyzing) (EC 6.3.5.5); glutaminase (EC 3.5.1.2). Genes: carA (GOAMR_03_00840, G7GIZ9)
  hydrogencarbonate + L-glutamine + 2 ATP + H2O = carbamoyl phosphate + L-glutamate + 2 ADP + phosphate + 2 H(+) [RHEA:18633]
  L-glutamine + H2O = L-glutamate + NH4(+) [RHEA:15889]
Step 1 of 3: carbamoyl-phosphate synthase (glutamine-hydrolyzing) (EC 6.3.5.5); carbamoyl-phosphate synthase (ammonia) (EC 6.3.4.16). Genes: carB (GOAMR_03_00830, G7GIZ8)
  hydrogencarbonate + L-glutamine + 2 ATP + H2O = carbamoyl phosphate + L-glutamate + 2 ADP + phosphate + 2 H(+) [RHEA:18633]
  hydrogencarbonate + NH4(+) + 2 ATP = carbamoyl phosphate + 2 ADP + phosphate + 2 H(+) [RHEA:18029]
Step 2 of 3: aspartate carbamoyltransferase (EC 2.1.3.2). Genes: pyrB (GOAMR_03_00870, G7GJ02)
  carbamoyl phosphate + L-aspartate = N-carbamoyl-L-aspartate + phosphate + H(+) [RHEA:20013]
Step 3 of 3: dihydroorotase (EC 3.5.2.3). Genes: pyrC (GOAMR_03_00860, G7GJ01)
  (S)-dihydroorotate + H2O = N-carbamoyl-L-aspartate + H(+) [RHEA:24296]

Sub-pathway: orotate from (S)-dihydroorotate (quinone route)
Step 1 of 1: dihydroorotate dehydrogenase (quinone) (EC 1.3.5.2). Genes: pyrD (GOAMR_04_00370, G7GJE5)
  (S)-dihydroorotate + a quinone = orotate + a quinol [RHEA:30187]

Sub-pathway: UMP from orotate
Step 1 of 2: orotate phosphoribosyltransferase (EC 2.4.2.10). Genes: pyrE (GOAMR_12_00660, G7GKL5)
  orotidine 5'-phosphate + diphosphate = orotate + 5-phospho-alpha-D-ribose 1-diphosphate [RHEA:10380]
Step 2 of 2: orotidine-5'-phosphate decarboxylase (EC 4.1.1.23). Genes: pyrF (GOAMR_03_00820, G7GIZ7)
  orotidine 5'-phosphate + H(+) = UMP + CO2 [RHEA:11596]
